Organism: Hordeum vulgare
Source: PlantRegMap (part 1 of 2)
Method: promoter scan with the factor's binding motif, no further support

Genes with the motif in their promoter (2858):
MLOC_18288, MLOC_16042, MLOC_68892, MLOC_10440, MLOC_15986, MLOC_58920, MLOC_57224, MLOC_72883, MLOC_80495, MLOC_36505, MLOC_44648, MLOC_71732, MLOC_59280, MLOC_3857, MLOC_5162, MLOC_14335, MLOC_50049, MLOC_37948, MLOC_16596, MLOC_46848, MLOC_62249, MLOC_62826, MLOC_35354, MLOC_5217, MLOC_69555,
MLOC_73670, MLOC_36825, MLOC_2917, MLOC_43526, MLOC_67547, MLOC_37224, MLOC_6251, MLOC_59070, MLOC_1496, MLOC_4129, MLOC_11168, MLOC_41241, MLOC_51848, MLOC_38213, MLOC_19246, MLOC_77043, MLOC_68118, MLOC_63232, MLOC_33143, MLOC_57817, MLOC_58736, MLOC_71961, MLOC_5431, MLOC_67190, MLOC_18178,
MLOC_63761, MLOC_56464, MLOC_34659, MLOC_60410, MLOC_14966, MLOC_16408, MLOC_57219, MLOC_5412, MLOC_60726, MLOC_37086, MLOC_6287, MLOC_21726, MLOC_13035, MLOC_6100, MLOC_65090, MLOC_59613, MLOC_54601, MLOC_34006, MLOC_15496, MLOC_80014, MLOC_4560, MLOC_66479, MLOC_40495, MLOC_17783, MLOC_6930,
MLOC_81887, MLOC_67834, MLOC_59817, MLOC_53398, MLOC_22427, MLOC_59790, MLOC_17676, MLOC_70458, MLOC_67701, MLOC_39076, MLOC_45083, MLOC_12946, MLOC_67269, MLOC_30530, MLOC_39084, MLOC_66555, MLOC_4956, MLOC_78076, MLOC_51427, MLOC_67992, MLOC_15149, MLOC_74028, MLOC_23816, MLOC_22753, MLOC_17384,
MLOC_30712, MLOC_5968, MLOC_19670, MLOC_9938, MLOC_58581, MLOC_11149, MLOC_38704, MLOC_21456, MLOC_15087, MLOC_35043, MLOC_52564, MLOC_58898, MLOC_24369, MLOC_59949, MLOC_54788, MLOC_57351, MLOC_65132, MLOC_37609, MLOC_81957, MLOC_51817, MLOC_32003, MLOC_19306, MLOC_69573, MLOC_11203, MLOC_37289,
MLOC_73505, MLOC_72681, MLOC_63744, MLOC_36797, MLOC_32870, MLOC_31697, MLOC_72304, MLOC_52970, MLOC_65070, MLOC_59088, MLOC_57259, MLOC_75436, MLOC_57340, MLOC_61462, MLOC_37421, MLOC_4517, MLOC_61760, MLOC_72638, MLOC_23000, MLOC_55153, MLOC_44690, MLOC_68967, MLOC_7825, MLOC_4276, MLOC_63606,
MLOC_57124, MLOC_67927, MLOC_80651, MLOC_17016, MLOC_23199, MLOC_67698, MLOC_6952, MLOC_57106, MLOC_59049, MLOC_2183, MLOC_44206, MLOC_14178, MLOC_36488, MLOC_7109, MLOC_63349, MLOC_54619, MLOC_58861, MLOC_15510, MLOC_73881, MLOC_59849, MLOC_11534, MLOC_27113, MLOC_34525, MLOC_59035, MLOC_59426,
MLOC_75605, MLOC_12185, MLOC_62732, MLOC_14405, MLOC_36646, MLOC_16529, MLOC_7845, MLOC_54605, MLOC_2539, MLOC_20538, MLOC_67285, MLOC_71091, MLOC_64045, MLOC_20961, MLOC_11531, MLOC_10443, MLOC_6494, MLOC_79560, MLOC_9883, MLOC_73751, MLOC_61193, MLOC_4617, MLOC_31206, MLOC_56806, MLOC_66623,
MLOC_60173, MLOC_54797, MLOC_12855, MLOC_68905, MLOC_69621, MLOC_6702, MLOC_64241, MLOC_61675, MLOC_73609, MLOC_1322, MLOC_37545, MLOC_13879, MLOC_15398, MLOC_12401, MLOC_14644, MLOC_56968, MLOC_61392, MLOC_49688, MLOC_67511, MLOC_52887, MLOC_4811, MLOC_13948, MLOC_80107, MLOC_61255, MLOC_10145,
MLOC_12829, MLOC_4466, MLOC_8484, MLOC_61174, MLOC_72239, MLOC_62437, MLOC_71313, MLOC_53875, MLOC_64175, MLOC_5726, MLOC_43080, MLOC_50979, MLOC_47445, MLOC_74291, MLOC_75863, MLOC_36885, MLOC_51591, MLOC_62347, MLOC_62657, MLOC_33822, MLOC_65378, MLOC_54896, MLOC_15992, MLOC_33086, MLOC_59412,
MLOC_82085, MLOC_27297, MLOC_5614, MLOC_55180, MLOC_71136, MLOC_74595, MLOC_54511, MLOC_64658, MLOC_77209, MLOC_63704, MLOC_51144, MLOC_52640, MLOC_57744, MLOC_62795, MLOC_37394, MLOC_51897, MLOC_19141, MLOC_44341, MLOC_54172, MLOC_73155, MLOC_71848, MLOC_71517, MLOC_19178, MLOC_56761, MLOC_5274,
MLOC_21490, MLOC_16590, MLOC_63646, MLOC_16980, MLOC_76989, MLOC_30417, MLOC_4408, MLOC_12561, MLOC_73241, MLOC_30710, MLOC_64150, MLOC_25236, MLOC_4996, MLOC_13295, MLOC_71074, MLOC_73162, MLOC_46016, MLOC_43709, MLOC_14199, MLOC_15135, MLOC_58044, MLOC_69973, MLOC_69236, MLOC_34003, MLOC_42946,
MLOC_65956, MLOC_57275, MLOC_81818, MLOC_36734, MLOC_7946, MLOC_62044, MLOC_65825, MLOC_56702, MLOC_10013, MLOC_72062, MLOC_13737, MLOC_77985, MLOC_32421, MLOC_43329, MLOC_16303, MLOC_15779, MLOC_50820, MLOC_6556, MLOC_5536, MLOC_29183, MLOC_34615, MLOC_69350, MLOC_55792, MLOC_65147, MLOC_76112,
MLOC_6948, MLOC_58461, MLOC_14514, MLOC_7799, MLOC_7975, MLOC_58094, MLOC_44844, MLOC_56482, MLOC_73897, MLOC_57586, MLOC_68776, MLOC_65405, MLOC_63969, MLOC_5600, MLOC_72735, MLOC_39690, MLOC_57149, MLOC_11449, MLOC_59654, MLOC_15332, MLOC_20010, MLOC_65777, MLOC_62834, MLOC_34820, MLOC_71168,
MLOC_29925, MLOC_68593, MLOC_36432, MLOC_75424, MLOC_14279, MLOC_26876, MLOC_37298, MLOC_81165, MLOC_77080, MLOC_38681, MLOC_57257, MLOC_53156, MLOC_7688, MLOC_69754, MLOC_12976, MLOC_56440, MLOC_53626, MLOC_66388, MLOC_14407, MLOC_6666, MLOC_56459, MLOC_81097, MLOC_65058, MLOC_64060, MLOC_56327,
MLOC_44185, MLOC_78572, MLOC_41994, MLOC_66084, MLOC_63560, MLOC_16326, MLOC_5947, MLOC_3477, MLOC_11469, MLOC_29808, MLOC_13692, MLOC_49728, MLOC_65718, MLOC_61463, MLOC_19231, MLOC_69398, MLOC_54408, MLOC_55833, MLOC_2642, MLOC_62861, MLOC_63803, MLOC_17885, MLOC_44160, MLOC_37626, MLOC_60945,
MLOC_61082, MLOC_55720, MLOC_6986, MLOC_3807, MLOC_66385, MLOC_19681, MLOC_15337, MLOC_64864, MLOC_51400, MLOC_14696, MLOC_42840, MLOC_43681, MLOC_29498, MLOC_59848, MLOC_69519, MLOC_57764, MLOC_68592, MLOC_53316, MLOC_76752, MLOC_63848, MLOC_66568, MLOC_59788, MLOC_52188, MLOC_61360, MLOC_81027,
MLOC_75214, MLOC_53273, MLOC_5666, MLOC_72622, MLOC_36727, MLOC_58433, MLOC_77208, MLOC_53035, MLOC_80708, MLOC_28262, MLOC_58113, MLOC_45851, MLOC_70176, MLOC_73203, MLOC_19884, MLOC_15411, MLOC_10351, MLOC_62327, MLOC_61229, MLOC_36552, MLOC_72235, MLOC_18312, MLOC_75153, MLOC_16020, MLOC_4684,
MLOC_63564, MLOC_54175, MLOC_57591, MLOC_39668, MLOC_14048, MLOC_58529, MLOC_55606, MLOC_80912, MLOC_6250, MLOC_61726, MLOC_5616, MLOC_58260, MLOC_54649, MLOC_6736, MLOC_54734, MLOC_79920, MLOC_64606, MLOC_18239, MLOC_20943, MLOC_16581, MLOC_37780, MLOC_12995, MLOC_81598, MLOC_30583, MLOC_78521,
MLOC_24147, MLOC_65373, MLOC_79699, MLOC_53949, MLOC_64140, MLOC_44511, MLOC_47258, MLOC_51981, MLOC_59039, MLOC_67286, MLOC_4500, MLOC_65247, MLOC_61507, MLOC_25825, MLOC_58999, MLOC_35614, MLOC_60418, MLOC_70999, MLOC_52559, MLOC_43461, MLOC_44235, MLOC_56124, MLOC_19596, MLOC_4713, MLOC_16647,
MLOC_55507, MLOC_5837, MLOC_16939, MLOC_58926, MLOC_44910, MLOC_48108, MLOC_552, MLOC_52033, MLOC_73101, MLOC_11453, MLOC_34735, MLOC_57384, MLOC_67248, MLOC_44661, MLOC_7269, MLOC_54586, MLOC_31721, MLOC_32936, MLOC_21654, MLOC_81375, MLOC_51300, MLOC_57746, MLOC_61145, MLOC_19759, MLOC_28437,
MLOC_61348, MLOC_57660, MLOC_62544, MLOC_37816, MLOC_61207, MLOC_38604, MLOC_6781, MLOC_78244, MLOC_69029, MLOC_5397, MLOC_43280, MLOC_523, MLOC_68674, MLOC_10360, MLOC_5024, MLOC_68908, MLOC_34557, MLOC_16785, MLOC_29361, MLOC_52483, MLOC_70184, MLOC_67053, MLOC_6254, MLOC_80418, MLOC_69804,
MLOC_62967, MLOC_70878, MLOC_66849, MLOC_17719, MLOC_11730, MLOC_68424, MLOC_70099, MLOC_4098, MLOC_53886, MLOC_59733, MLOC_55496, MLOC_58237, MLOC_19270, MLOC_21861, MLOC_36877, MLOC_56217, MLOC_63492, MLOC_56351, MLOC_80192, MLOC_66878, MLOC_10982, MLOC_77846, MLOC_67152, MLOC_22682, MLOC_62302,
MLOC_11404, MLOC_53239, MLOC_68234, MLOC_11932, MLOC_65451, MLOC_50663, MLOC_54816, MLOC_12413, MLOC_81385, MLOC_4360, MLOC_42952, MLOC_58422, MLOC_71681, MLOC_53537, MLOC_5717, MLOC_74469, MLOC_78617, MLOC_79171, MLOC_34334, MLOC_67422, MLOC_29775, MLOC_11279, MLOC_56478, MLOC_5591, MLOC_71616,
MLOC_37796, MLOC_66526, MLOC_16188, MLOC_61231, MLOC_5662, MLOC_56845, MLOC_50971, MLOC_69036, MLOC_17292, MLOC_72275, MLOC_52550, MLOC_57406, MLOC_3839, MLOC_66488, MLOC_71186, MLOC_59195, MLOC_38745, MLOC_67411, MLOC_13135, MLOC_71840, MLOC_65849, MLOC_69000, MLOC_11310, MLOC_64500, MLOC_17713,
MLOC_39318, MLOC_2312, MLOC_15815, MLOC_36523, MLOC_22183, MLOC_36623, MLOC_14122, MLOC_11423, MLOC_15385, MLOC_56043, MLOC_61260, MLOC_59075, MLOC_23425, MLOC_4969, MLOC_16221, MLOC_57344, MLOC_73259, MLOC_52907, MLOC_57813, MLOC_38479, MLOC_54362, MLOC_67167, MLOC_12824, MLOC_57308, MLOC_66470,
MLOC_33833, MLOC_70437, MLOC_70211, MLOC_46558, MLOC_37536, MLOC_67648, MLOC_57700, MLOC_51567, MLOC_12137, MLOC_68709, MLOC_11790, MLOC_58556, MLOC_2105, MLOC_76578, MLOC_78115, MLOC_37775, MLOC_52534, MLOC_61889, MLOC_36472, MLOC_68976, MLOC_68363, MLOC_71948, MLOC_70055, MLOC_4981, MLOC_20776,
MLOC_50982, MLOC_25316, MLOC_72643, MLOC_11293, MLOC_71261, MLOC_7807, MLOC_58430, MLOC_5816, MLOC_15525, MLOC_59437, MLOC_279, MLOC_36782, MLOC_12916, MLOC_6269, MLOC_65160, MLOC_57068, MLOC_74169, MLOC_55035, MLOC_37810, MLOC_70958, MLOC_58960, MLOC_53222, MLOC_20533, MLOC_17358, MLOC_58264,
MLOC_57069, MLOC_58598, MLOC_63193, MLOC_21463, MLOC_38328, MLOC_49455, MLOC_62787, MLOC_58209, MLOC_10369, MLOC_37045, MLOC_62170, MLOC_3661, MLOC_63621, MLOC_66962, MLOC_23254, MLOC_37566, MLOC_3734, MLOC_35082, MLOC_31380, MLOC_11130, MLOC_65166, MLOC_47035, MLOC_16156, MLOC_899, MLOC_38870,
MLOC_14811, MLOC_5354, MLOC_59084, MLOC_81995, MLOC_43714, MLOC_19453, MLOC_82093, MLOC_20301, MLOC_37301, MLOC_3412, MLOC_55989, MLOC_70262, MLOC_74118, MLOC_7516, MLOC_48469, MLOC_55967, MLOC_19397, MLOC_59549, MLOC_34710, MLOC_6708, MLOC_58957, MLOC_61359, MLOC_72854, MLOC_61454, MLOC_71258,
MLOC_13170, MLOC_64317, MLOC_77172, MLOC_3286, MLOC_5642, MLOC_6337, MLOC_52927, MLOC_8120, MLOC_48830, MLOC_70291, MLOC_61267, MLOC_75255, MLOC_80253, MLOC_67385, MLOC_64239, MLOC_21648, MLOC_65787, MLOC_34369, MLOC_50847, MLOC_51038, MLOC_44275, MLOC_53424, MLOC_4380, MLOC_39489, MLOC_69204,
MLOC_4198, MLOC_6076, MLOC_12052, MLOC_57484, MLOC_31223, MLOC_22579, MLOC_11345, MLOC_73062, MLOC_23736, MLOC_61153, MLOC_17557, MLOC_22069, MLOC_59006, MLOC_37192, MLOC_44519, MLOC_65493, MLOC_66287, MLOC_48571, MLOC_69770, MLOC_66390, MLOC_15266, MLOC_64350, MLOC_63722, MLOC_57039, MLOC_58803,
MLOC_20391, MLOC_54088, MLOC_66115, MLOC_72826, MLOC_10346, MLOC_16853, MLOC_69818, MLOC_77271, MLOC_20029, MLOC_66705, MLOC_67202, MLOC_12036, MLOC_44871, MLOC_11106, MLOC_38775, MLOC_71319, MLOC_79115, MLOC_14868, MLOC_76000, MLOC_57261, MLOC_430, MLOC_29587, MLOC_64169, MLOC_17050, MLOC_36640,
MLOC_70188, MLOC_582, MLOC_36714, MLOC_80125, MLOC_59252, MLOC_4793, MLOC_59330, MLOC_4068, MLOC_73844, MLOC_457, MLOC_36556, MLOC_62196, MLOC_7897, MLOC_4845, MLOC_23809, MLOC_71879, MLOC_67886, MLOC_14255, MLOC_31792, MLOC_70443, MLOC_65905, MLOC_63296, MLOC_51570, MLOC_16287, MLOC_42431,
MLOC_68747, MLOC_70851, MLOC_36035, MLOC_54799, MLOC_10405, MLOC_73550, MLOC_54514, MLOC_59642, MLOC_17126, MLOC_63839, MLOC_71931, MLOC_56084, MLOC_39598, MLOC_12260, MLOC_66068, MLOC_55919, MLOC_63781, MLOC_56958, MLOC_10456, MLOC_39065, MLOC_64692, MLOC_58328, MLOC_70011, MLOC_51348, MLOC_17919,
MLOC_53011, MLOC_45878, MLOC_78268, MLOC_14782, MLOC_73081, MLOC_65195, MLOC_48781, MLOC_71475, MLOC_69572, MLOC_16410, MLOC_68345, MLOC_37204, MLOC_22824, MLOC_34852, MLOC_74653, MLOC_34939, MLOC_3702, MLOC_22178, MLOC_69633, MLOC_45314, MLOC_65691, MLOC_22224, MLOC_60762, MLOC_4305, MLOC_57059,
MLOC_43485, MLOC_43107, MLOC_67821, MLOC_52516, MLOC_61949, MLOC_36333, MLOC_17471, MLOC_81751, MLOC_55337, MLOC_19160, MLOC_44764, MLOC_68945, MLOC_74066, MLOC_7196, MLOC_80489, MLOC_80550, MLOC_78779, MLOC_69209, MLOC_16521, MLOC_30881, MLOC_66505, MLOC_64160, MLOC_79634, MLOC_53466, MLOC_5218,
MLOC_18840, MLOC_59603, MLOC_5857, MLOC_34955, MLOC_52285, MLOC_61353, MLOC_74019, MLOC_61137, MLOC_61799, MLOC_331, MLOC_57602, MLOC_73487, MLOC_7981, MLOC_56913, MLOC_57944, MLOC_62864, MLOC_59450, MLOC_72231, MLOC_72674, MLOC_67649, MLOC_78806, MLOC_60511, MLOC_70735, MLOC_77257, MLOC_58514,
MLOC_60006, MLOC_12989, MLOC_60663, MLOC_5608, MLOC_74468, MLOC_74741, MLOC_284, MLOC_65942, MLOC_1044, MLOC_45344, MLOC_68982, MLOC_66537, MLOC_15962, MLOC_21642, MLOC_61135, MLOC_44450, MLOC_69227, MLOC_55101, MLOC_17699, MLOC_43498, MLOC_52161, MLOC_64144, MLOC_51588, MLOC_7115, MLOC_4043,
MLOC_53422, MLOC_43759, MLOC_67946, MLOC_13186, MLOC_62548, MLOC_37329, MLOC_38951, MLOC_7337, MLOC_67985, MLOC_20047, MLOC_42209, MLOC_19118, MLOC_18522, MLOC_11852, MLOC_73787, MLOC_31630, MLOC_74247, MLOC_14105, MLOC_54272, MLOC_52698, MLOC_44240, MLOC_73882, MLOC_6943, MLOC_23755, MLOC_4155,
MLOC_6633, MLOC_69247, MLOC_10311, MLOC_69347, MLOC_57851, MLOC_71087, MLOC_76839, MLOC_54577, MLOC_76584, MLOC_11875, MLOC_75504, MLOC_65627, MLOC_54334, MLOC_24632, MLOC_5971, MLOC_64900, MLOC_73981, MLOC_57328, MLOC_11599, MLOC_58275, MLOC_69891, MLOC_60733, MLOC_56096, MLOC_10540, MLOC_34481,
MLOC_26028, MLOC_71099, MLOC_12156, MLOC_26683, MLOC_16296, MLOC_16700, MLOC_67740, MLOC_74883, MLOC_13104, MLOC_62299, MLOC_53684, MLOC_48495, MLOC_57705, MLOC_16059, MLOC_38583, MLOC_54468, MLOC_70462, MLOC_61750, MLOC_54091, MLOC_12021, MLOC_65618, MLOC_17167, MLOC_39636, MLOC_64369, MLOC_63625,
MLOC_19648, MLOC_7074, MLOC_53292, MLOC_9964, MLOC_22278, MLOC_56805, MLOC_55615, MLOC_78894, MLOC_39632, MLOC_65140, MLOC_9992, MLOC_17029, MLOC_75294, MLOC_21411, MLOC_75372, MLOC_10268, MLOC_12700, MLOC_66855, MLOC_7936, MLOC_15701, MLOC_4202, MLOC_58322, MLOC_19031, MLOC_73871, MLOC_7378,
MLOC_60100, MLOC_70242, MLOC_67327, MLOC_19301, MLOC_10731, MLOC_54933, MLOC_74310, MLOC_70229, MLOC_14829, MLOC_6323, MLOC_71584, EPlHVUG00000010062, MLOC_4896, MLOC_49116, MLOC_66347, MLOC_75754, MLOC_29864, MLOC_58302, MLOC_43138, MLOC_55361, MLOC_62603, MLOC_39644, MLOC_73185, MLOC_61184, MLOC_76250,
MLOC_6428, MLOC_63736, MLOC_13110, MLOC_52914, MLOC_13577, MLOC_68641, MLOC_66596, MLOC_58649, MLOC_36972, MLOC_44784, MLOC_7650, MLOC_75794, MLOC_12582, MLOC_73712, MLOC_71725, MLOC_57130, MLOC_51204, MLOC_2944, MLOC_3216, MLOC_20185, MLOC_39324, MLOC_2218, MLOC_52523, MLOC_71304, MLOC_69617,
MLOC_58220, MLOC_5065, MLOC_8248, MLOC_57514, MLOC_70254, MLOC_76444, MLOC_66066, MLOC_62306, MLOC_54500, MLOC_36794, MLOC_33004, MLOC_12537, MLOC_67899, MLOC_27709, MLOC_49810, MLOC_52270, MLOC_65980, MLOC_62561, MLOC_66888, MLOC_35526, MLOC_69795, MLOC_54481, MLOC_36787, MLOC_69931, MLOC_11855,
MLOC_12056, MLOC_3055, MLOC_61116, MLOC_75155, MLOC_54979, MLOC_19865, MLOC_56386, MLOC_60453, MLOC_44120, MLOC_71530, MLOC_66945, MLOC_62844, MLOC_60395, MLOC_43989, MLOC_2975, MLOC_69262, MLOC_44791, MLOC_51510, MLOC_65881, MLOC_11726, MLOC_16890, MLOC_70628, MLOC_73629, MLOC_17990, MLOC_7551,
MLOC_53542, MLOC_12394, MLOC_59150, MLOC_49954, MLOC_64328, MLOC_53865, MLOC_55079, MLOC_51778, MLOC_7220, MLOC_73299, MLOC_1077, MLOC_21930, MLOC_47794, MLOC_68174, MLOC_17394, MLOC_75658, MLOC_36977, MLOC_64741, MLOC_64209, MLOC_28890, MLOC_69281, MLOC_69696, MLOC_58359, MLOC_2395, MLOC_58306,
MLOC_20243, MLOC_75222, MLOC_64669, MLOC_56095, MLOC_35, MLOC_18334, MLOC_62323, MLOC_5462, MLOC_64853, MLOC_72001, MLOC_65989, MLOC_61457, MLOC_57298, MLOC_3345, MLOC_13897, MLOC_53294, MLOC_71296, MLOC_61422, MLOC_16184, MLOC_77683, MLOC_45395, MLOC_18997, MLOC_5585, MLOC_63732, MLOC_60376,
MLOC_48036, MLOC_75175, MLOC_31293, MLOC_77656, MLOC_34493, MLOC_7077, MLOC_54282, MLOC_65753, MLOC_64518, MLOC_11882, MLOC_56707, MLOC_72805, MLOC_66196, MLOC_78461, MLOC_70441, MLOC_73713, MLOC_68938, MLOC_59655, MLOC_54736, MLOC_61957, MLOC_7591, MLOC_11904, MLOC_7731, MLOC_38754, MLOC_65568,
MLOC_56666, MLOC_56904, MLOC_20397, MLOC_10347, MLOC_19896, MLOC_13407, MLOC_60421, MLOC_70382, MLOC_71397, MLOC_6563, MLOC_20807, MLOC_60765, MLOC_70650, MLOC_12452, MLOC_15165, MLOC_32627, MLOC_71021, MLOC_6777, MLOC_10934, MLOC_40456, MLOC_45752, MLOC_71541, MLOC_2467, MLOC_5029, MLOC_56804,
MLOC_64685, MLOC_75073, MLOC_10169, MLOC_63851, MLOC_62314, MLOC_11854, MLOC_69432, MLOC_73685, MLOC_61146, MLOC_70309, MLOC_51227, MLOC_64847, MLOC_7434, MLOC_56094, MLOC_3955, MLOC_54099, MLOC_71402, MLOC_33688, MLOC_65679, MLOC_4579, MLOC_64469, MLOC_63894, MLOC_9380, MLOC_57003, MLOC_35957,
MLOC_64461, MLOC_15948, MLOC_67854, MLOC_38629, MLOC_5100, MLOC_38673, MLOC_58744, MLOC_64856, MLOC_54834, MLOC_44091, MLOC_11783, MLOC_2439, MLOC_15655, MLOC_56998, MLOC_53153, MLOC_66332, MLOC_37228, MLOC_65171, MLOC_71715, MLOC_52660, MLOC_12086, MLOC_12936, MLOC_10453, MLOC_65663, MLOC_15498,
MLOC_66788, MLOC_71811, MLOC_67303, MLOC_58280, MLOC_53117, MLOC_51713, MLOC_36722, MLOC_74260, MLOC_44017, MLOC_78418, MLOC_73964, MLOC_8492, MLOC_42189, MLOC_76191, MLOC_59422, MLOC_60815, MLOC_70637, MLOC_73626, MLOC_81351, MLOC_27537, MLOC_68374, MLOC_77330, MLOC_14434, MLOC_5515, MLOC_5871,
MLOC_76898, MLOC_77804, MLOC_62684, MLOC_54346, MLOC_14402, MLOC_36713, MLOC_13623, MLOC_6976, MLOC_11067, MLOC_7384, MLOC_75102, MLOC_78783, MLOC_15361, MLOC_71562, MLOC_62237, MLOC_17647, MLOC_1443, MLOC_75346, MLOC_19169, MLOC_4226, MLOC_3353, MLOC_15830, MLOC_9949, MLOC_67670, MLOC_15831,
MLOC_4699, MLOC_65972, MLOC_67830, MLOC_12546, MLOC_38232, MLOC_14280, MLOC_58086, MLOC_63126, MLOC_6843, MLOC_74961, MLOC_59172, MLOC_79950, MLOC_52532, MLOC_63658, MLOC_36602, MLOC_59010, MLOC_54559, MLOC_67091, MLOC_31672, MLOC_59972, MLOC_11890, MLOC_17002, MLOC_51268, MLOC_56433, MLOC_55953,
MLOC_16769, MLOC_21010, MLOC_62448, MLOC_13828, MLOC_57064, MLOC_52767, MLOC_79322, MLOC_31567, MLOC_6583, MLOC_75211, MLOC_65081, MLOC_51513, MLOC_56911, MLOC_78417, MLOC_13605, MLOC_58181, MLOC_6132, MLOC_70149, MLOC_72784, MLOC_61343, MLOC_68496, MLOC_39458, MLOC_57837, MLOC_23206, MLOC_19218,
MLOC_74495, MLOC_16471, MLOC_3038, MLOC_14006, MLOC_68534, MLOC_17741, MLOC_44604, MLOC_60994, MLOC_23329, MLOC_69545, MLOC_7105, MLOC_16076, MLOC_56180, MLOC_11460, MLOC_75899, MLOC_22463, MLOC_53820, MLOC_60569, MLOC_36135, MLOC_37833, MLOC_10826, MLOC_40457, MLOC_60803, MLOC_70194, MLOC_65326

Regulon: MLOC_73724 targets
